Agmatine biosynthesis in Halomonas beimenensis

Class: Amine and polyamine biosynthesis. Proteins placed by automatic annotation (unreviewed entries).

Sub-pathway: agmatine from L-arginine
Step 1 of 1: arginine decarboxylase (EC 4.1.1.19). Genes: speA (BEI_0264, A0A291P2Z2)
  L-arginine + H(+) = agmatine + CO2 [RHEA:17641]
